Organism: Musa acuminata
Source: BananaCyc enzyme list, placed on PMN pathways by enzyme name (computationally predicted pathway/genome database)

Steps:
1. H+ + pyruvate + D-glyceraldehyde 3-phosphate => 1-deoxy-D-xylulose 5-phosphate + CO2 (EC 2.2.1.7)
   enzyme: 1-deoxy-D-xylulose-5-phosphate synthase, encoded by MA10_G01930, MA05_G14980, MA05_G26990, MA03_G26140, MA04_G18130, MA05_G05920
2. 1-deoxy-D-xylulose 5-phosphate + NADPH + H+ => 2-C-methyl-D-erythritol 4-phosphate + NADP+ (EC 1.1.1.267)
   enzyme: 1-deoxy-D-xylulose 5-phosphate reductoisomerase, encoded by MA05_G14980, MA05_G26990, MA03_G21680, MA02_G24770, MA04_G18130
3. H+ + 2-C-methyl-D-erythritol 4-phosphate + CTP => 4-(cytidine 5'-diphospho)-2-C-methyl-D-erythritol + diphosphate (EC 2.7.7.60)
   enzyme: 2-C-methyl-D-erythritol 4-phosphate cytidylyltransferase, encoded by MA07_G25100
4. 4-(cytidine 5'-diphospho)-2-C-methyl-D-erythritol + ATP => H+ + 2-phospho-4-(cytidine 5'-diphospho)-2-C-methyl-D-erythritol + ADP (EC 2.7.1.148)
   enzyme: 4-(cytidine 5'-diphospho)-2-C-methyl-D-erythritol kinase, encoded by MA10_G25610
5. 2-phospho-4-(cytidine 5'-diphospho)-2-C-methyl-D-erythritol => 2-C-methyl-D-erythritol-2,4-cyclodiphosphate + CMP (EC 4.6.1.12)
   enzyme: 2-C-methyl-D-erythritol 2,4-cyclodiphosphate synthase, encoded by MA04_G33790, MA05_G03200
6. 2-C-methyl-D-erythritol-2,4-cyclodiphosphate + a reduced flavodoxin => (E)-4-hydroxy-3-methylbut-2-en-1-yl diphosphate + an oxidized flavodoxin + H2O + H+ (EC 1.17.7.3)
   no enzyme is linked to this step in the database
7. (E)-4-hydroxy-3-methylbut-2-en-1-yl diphosphate + 2 reduced ferredoxin [iron-sulfur] cluster + 2 H+ => 3-methylbut-3-en-1-yl diphosphate + 2 oxidized ferredoxin [iron-sulfur] cluster + H2O (EC 1.17.7.4)
   enzyme: isopentenyl-diphosphate:NAD(P)+ oxidoreductase, encoded by MA03_G26930, MA08_G04770
8. 3-methylbut-3-en-1-yl diphosphate <=> prenyl diphosphate (EC 5.3.3.2)
   enzyme: isopentenyl-diphosphate Delta-isomerase, encoded by MA10_G17260, MA10_G23800, MA11_G17520, MA06_G13430
9. (E)-4-hydroxy-3-methylbut-2-en-1-yl diphosphate + 2 reduced ferredoxin [iron-sulfur] cluster + 2 H+ => prenyl diphosphate + 2 oxidized ferredoxin [iron-sulfur] cluster + H2O (EC 1.17.7.4)
   enzyme: dimethylallyl-diphosphate:NAD(P)+ oxidoreductase, encoded by MA03_G26930, MA08_G04770
   follows step 6

Genes (18): MA10_G01930, MA05_G14980, MA05_G26990, MA03_G26140, MA04_G18130, MA05_G05920, MA03_G21680, MA02_G24770, MA07_G25100, MA10_G25610, MA04_G33790, MA05_G03200, MA03_G26930, MA08_G04770, MA10_G17260, MA10_G23800, MA11_G17520, MA06_G13430

The pathway described above is: methylerythritol phosphate pathway I

Identifier: NONMEVIPP-PWY
Synonyms: nonmevalonate isopentenyl diphosphate biosynthesis; methylerythritol phosphate degradation; MEP degradation; deoxyxylulose phosphate pathway; DOXP pathway; Rohmer pathway; isopentenyl diphosphate biosynthesis -- mevalonate-independent; nonmevalonate isoprenoid pathway; MEP pathway
Pathway class: Methylerythritol Phosphate Pathways
Part of: superpathway of geranylgeranyl diphosphate biosynthesis II (via MEP)
Linked pathways: 3-methylbut-3-en-1-yl diphosphate -> geranyl diphosphate biosynthesis -> Polyprenyl Biosynthesis; prenyl diphosphate -> geranyl diphosphate biosynthesis; D-glyceraldehyde 3-phosphate -> Glycolysis; pyruvate -> Glycolysis
Evidence in the reference record: experimental

Summary (from the reference record of this pathway):
General Information: The biosynthesis of isopentenyl diphosphate (IPP) occurs via two distinct routes: the mevalonate pathway I (MVA pathway) and the methylerythritol phosphate pathway I (MEP pathway, this pathway). In the former, IPP is synthesized from the condensation of three acetyl-CoA molecules; in contrast, in the MEP pathway IPP is synthesized via the condensation of pyruvate and D-glyceraldehyde 3-phosphate. For many years, the MVA pathway was considered to be the sole source of IPP in all living organisms, however, several inconsistencies led to the discovery of the MEP pathway in bacteria and plants. In plants the MVA pathway is located in the cytosol whilst the MEP pathway is found in plastids. In addition to the plastids of plants, the MEP pathway is present in many bacteria. However, it is not present in mammals.
